Organism: Bremerella volcania. Proteins placed by automatic annotation (unreviewed entries).

Member: anhydro-N-acetylmuramic acid kinase (EC 2.7.1.170). Genes: anmK_1 (Pan97_26550, A0A518C8S2)
  1,6-anhydro-N-acetyl-beta-muramate + ATP + H2O = N-acetyl-D-muramate 6-phosphate + ADP + H(+) [RHEA:24952]

Pathway: peptidoglycan recycling (cell wall biogenesis) in Bremerella volcania.
